Glycerolipid metabolism - Saccharomonospora viridis
KEGG pathway svi00561
Organism: Saccharomonospora viridis (Prokaryotes > Bacteria > Actinomycetota > Saccharomonospora)
Genes are placed on KEGG's reference pathway by orthology. The organism may not use every step.
Class: Metabolism > Lipid metabolism

Reactions:
1-Acyl-sn-glycerol 3-phosphate => Phosphatidate. Phosphatidate + CoA <=> 1-Acyl-sn-glycerol 3-phosphate + Acyl-CoA (R02241, EC 2.3.1.51). Catalysed by 1-acyl-sn-glycerol-3-phosphate acyltransferase: Svir_06320, Svir_24820, Svir_14820.
1,2-Diacyl-sn-glycerol => Triacylglycerol. Triacylglycerol + CoA <=> 1,2-Diacyl-sn-glycerol + Acyl-CoA (R02251, EC 2.3.1.20). Catalysed by wax synthase / diacylglycerol O-acyltransferase: Svir_30820, Svir_28000.
UDP-glucose => UDP-6-sulfoquinovose. UDP-glucose + Sulfite <=> UDP-6-sulfoquinovose + H2O (R05775, EC 3.13.1.1). Catalysed by UDP-sulfoquinovose synthase: Svir_33880.
sn-Glycerol 3-phosphate => Glycerol. sn-Glycerol 3-phosphate + H2O <=> Glycerol + Orthophosphate (R00841, EC 3.1.3.21). Catalysed by glycerol-1-phosphatase: Svir_25490.
Glycerol => sn-Glycerol 3-phosphate. ATP + Glycerol <=> ADP + sn-Glycerol 3-phosphate (R00847, EC 2.7.1.30). Catalysed by glycerol kinase: Svir_05770.
1,2-Diacyl-sn-glycerol => Phosphatidate. ATP + 1,2-Diacyl-sn-glycerol <=> ADP + Phosphatidate (R02240, EC 2.7.1.107). Catalysed by diacylglycerol kinase (ATP): Svir_21940.
Glycerone => Glycerone phosphate. ATP + Glycerone <=> ADP + Glycerone phosphate (R01011, EC 2.7.1.29). Catalysed by triose/dihydroxyacetone kinase / FAD-AMP lyase (cyclizing): Svir_32080.
Glycerone => Glycerone phosphate. Phosphoenolpyruvate + Glycerone <=> Pyruvate + Glycerone phosphate (R01012, EC 2.7.1.121). Catalysed by phosphoenolpyruvate---glycerone phosphotransferase subunit DhaK: Svir_29380; phosphoenolpyruvate---glycerone phosphotransferase subunit DhaL: Svir_29370; phosphoenolpyruvate---glycerone phosphotransferase subunit DhaM: Svir_29360.
D-Glyceraldehyde <=> D-Glycerate. D-Glyceraldehyde + NAD+ + H2O <=> D-Glycerate + NADH + H+ (R01752, EC 1.2.1.3). Catalysed by aldehyde dehydrogenase (NAD+): Svir_05500, Svir_17840.
D-Glycerate => 2-Phospho-D-glycerate. D-Glycerate + ATP <=> 2-Phospho-D-glycerate + ADP (R08572, EC 2.7.1.165). Catalysed by glycerate 2-kinase: Svir_12960.
